MapMan bin: Cell cycle organisation > cell cycle control > cyclin-dependent regulation > cyclin-dependent protein kinase complex > catalytic component CDKD
Species: Magnolia biondii
Database: MapMan bin assignment (PLAZA 5.0)
Identifier: 13.1.1.2.4
Parent bin: Cell cycle organisation > cell cycle control > cyclin-dependent regulation > cyclin-dependent protein kinase complex

Genes assigned to this bin (1):
- MBI17_g13559_MAGBIO
